A KEGG organism pathway
Organism: Balearica regulorum gibbericeps (East African grey crowned-crane) (Eukaryotes > Animals > Birds > other Neoaves)
Derived from the reference map by orthology, which does not show that the pathway is active here.
Only part of this genome's gene assignments is listed here.

Reactions
(1R,2S)-Naphthalene 1,2-oxide => (1R)-Hydroxy-(2R)-glutathionyl-1,2-dihydronaphthalene. (1R,2S)-Naphthalene 1,2-oxide + Glutathione <=> (1R)-Hydroxy-(2R)-glutathionyl-1,2-dihydronaphthalene (R07002, EC 2.5.1.18). Catalysed by glutathione S-transferase: MGST3 (104629498), 104630001, 104630174, 104630932, MGST2 (104630960), 104631155, 104632194, GSTO1 (104636763), 104640550, 104640866, MGST1 (104641214); prostaglandin-H2 D-isomerase / glutathione transferase: HPGDS (104635870); glutathione S-transferase kappa 1: GSTK1 (104630211).
(1R,2S)-Naphthalene 1,2-oxide => 1,2-Dihydronaphthalene-1,2-diol. (1R,2S)-Naphthalene 1,2-oxide + H2O <=> 1,2-Dihydronaphthalene-1,2-diol (R07013, EC 3.3.2.9). Catalysed by microsomal epoxide hydrolase: 104637062, EPHX1 (104637550).
(1S,2R)-Naphthalene 1,2-oxide => (1R)-Glutathionyl-(2R)-hydroxy-1,2-dihydronaphthalene. (1S,2R)-Naphthalene 1,2-oxide + Glutathione <=> (1R)-Glutathionyl-(2R)-hydroxy-1,2-dihydronaphthalene (R07003, EC 2.5.1.18). Catalysed by glutathione S-transferase: MGST3, 104630001, 104630174, 104630932, MGST2, 104631155, 104632194, GSTO1, 104640550, 104640866, MGST1; prostaglandin-H2 D-isomerase / glutathione transferase: HPGDS; glutathione S-transferase kappa 1: GSTK1.
(1S,2R)-Naphthalene 1,2-oxide => (1S)-Hydroxy-(2S)-glutathionyl-1,2-dihydronaphthalene. (1S,2R)-Naphthalene 1,2-oxide + Glutathione <=> (1S)-Hydroxy-(2S)-glutathionyl-1,2-dihydronaphthalene (R07004, EC 2.5.1.18). Catalysed by glutathione S-transferase: MGST3, 104630001, 104630174, 104630932, MGST2, 104631155, 104632194, GSTO1, 104640550, 104640866, MGST1; prostaglandin-H2 D-isomerase / glutathione transferase: HPGDS; glutathione S-transferase kappa 1: GSTK1.
(1S,2R)-Naphthalene 1,2-oxide => 1,2-Dihydronaphthalene-1,2-diol. (1S,2R)-Naphthalene 1,2-oxide + H2O <=> 1,2-Dihydronaphthalene-1,2-diol (R07014, EC 3.3.2.9). Catalysed by microsomal epoxide hydrolase: 104637062, EPHX1.
1-Nitronaphthalene-7,8-oxide => 1-Nitro-7-hydroxy-8-glutathionyl-7,8-dihydronaphthalene. 1-Nitronaphthalene-7,8-oxide + Glutathione <=> 1-Nitro-7-hydroxy-8-glutathionyl-7,8-dihydronaphthalene (R07023, EC 2.5.1.18). Catalysed by glutathione S-transferase: MGST3, 104630001, 104630174, 104630932, MGST2, 104631155, 104632194, GSTO1, 104640550, 104640866, MGST1; prostaglandin-H2 D-isomerase / glutathione transferase: HPGDS; glutathione S-transferase kappa 1: GSTK1.
1-Nitronaphthalene-7,8-oxide => 1-Nitro-7-glutathionyl-8-hydroxy-7,8-dihydronaphthalene. 1-Nitronaphthalene-7,8-oxide + Glutathione <=> 1-Nitro-7-glutathionyl-8-hydroxy-7,8-dihydronaphthalene (R07024, EC 2.5.1.18). Catalysed by glutathione S-transferase: MGST3, 104630001, 104630174, 104630932, MGST2, 104631155, 104632194, GSTO1, 104640550, 104640866, MGST1; prostaglandin-H2 D-isomerase / glutathione transferase: HPGDS; glutathione S-transferase kappa 1: GSTK1.
1-Nitronaphthalene-5,6-oxide => 1-Nitro-5-hydroxy-6-glutathionyl-5,6-dihydronaphthalene. 1-Nitronaphthalene-5,6-oxide + Glutathione <=> 1-Nitro-5-hydroxy-6-glutathionyl-5,6-dihydronaphthalene (R07025, EC 2.5.1.18). Catalysed by glutathione S-transferase: MGST3, 104630001, 104630174, 104630932, MGST2, 104631155, 104632194, GSTO1, 104640550, 104640866, MGST1; prostaglandin-H2 D-isomerase / glutathione transferase: HPGDS; glutathione S-transferase kappa 1: GSTK1.
1-Nitronaphthalene-5,6-oxide => 1-Nitro-5-glutathionyl-6-hydroxy-5,6-dihydronaphthalene. 1-Nitronaphthalene-5,6-oxide + Glutathione <=> 1-Nitro-5-glutathionyl-6-hydroxy-5,6-dihydronaphthalene (R07026, EC 2.5.1.18). Catalysed by glutathione S-transferase: MGST3, 104630001, 104630174, 104630932, MGST2, 104631155, 104632194, GSTO1, 104640550, 104640866, MGST1; prostaglandin-H2 D-isomerase / glutathione transferase: HPGDS; glutathione S-transferase kappa 1: GSTK1.
1-Nitronaphthalene-5,6-oxide => 1-Nitro-5,6-dihydroxy-dihydronaphthalene. 1-Nitronaphthalene-5,6-oxide + H2O <=> 1-Nitro-5,6-dihydroxy-dihydronaphthalene (R07027, EC 3.3.2.9). Catalysed by microsomal epoxide hydrolase: 104637062, EPHX1.
Bromobenzene-3,4-oxide => 3,4-Dihydro-3-hydroxy-4-S-glutathionyl bromobenzene. Bromobenzene-3,4-oxide + Glutathione <=> 3,4-Dihydro-3-hydroxy-4-S-glutathionyl bromobenzene (R07069, EC 2.5.1.18). Catalysed by glutathione S-transferase: MGST3, 104630001, 104630174, 104630932, MGST2, 104631155, 104632194, GSTO1, 104640550, 104640866, MGST1; prostaglandin-H2 D-isomerase / glutathione transferase: HPGDS; glutathione S-transferase kappa 1: GSTK1.
Bromobenzene-3,4-oxide => Bromobenzene-3,4-dihydrodiol. Bromobenzene-3,4-oxide + H2O <=> Bromobenzene-3,4-dihydrodiol (R07071, EC 3.3.2.9). Catalysed by microsomal epoxide hydrolase: 104637062, EPHX1.
Bromobenzene-2,3-oxide => 2,3-Dihydro-2-S-glutathionyl-3-hydroxy bromobenzene. Bromobenzene-2,3-oxide + Glutathione <=> 2,3-Dihydro-2-S-glutathionyl-3-hydroxy bromobenzene (R07070, EC 2.5.1.18). Catalysed by glutathione S-transferase: MGST3, 104630001, 104630174, 104630932, MGST2, 104631155, 104632194, GSTO1, 104640550, 104640866, MGST1; prostaglandin-H2 D-isomerase / glutathione transferase: HPGDS; glutathione S-transferase kappa 1: GSTK1.
Bromobenzene-2,3-oxide => Bromobenzene-2,3-dihydrodiol. Bromobenzene-2,3-oxide + H2O <=> Bromobenzene-2,3-dihydrodiol (R07072, EC 3.3.2.9). Catalysed by microsomal epoxide hydrolase: 104637062, EPHX1.
Benzo[a]pyrene-7,8-oxide => Benzo[a]pyrene-7,8-dihydrodiol. Benzo[a]pyrene-7,8-oxide + H2O <=> Benzo[a]pyrene-7,8-dihydrodiol (R07082, EC 3.3.2.9). Catalysed by microsomal epoxide hydrolase: 104637062, EPHX1.
Benzo[a]pyrene-7,8-dihydrodiol => 7,8-Dihydro-7-hydroxy-8-S-glutathionyl-benzo[a]pyrene. Benzo[a]pyrene-7,8-dihydrodiol + Glutathione <=> 7,8-Dihydro-7-hydroxy-8-S-glutathionyl-benzo[a]pyrene + H2O (R07084, EC 2.5.1.18). Catalysed by glutathione S-transferase: MGST3, 104630001, 104630174, 104630932, MGST2, 104631155, 104632194, GSTO1, 104640550, 104640866, MGST1; prostaglandin-H2 D-isomerase / glutathione transferase: HPGDS; glutathione S-transferase kappa 1: GSTK1.
Benzo[a]pyrene-4,5-oxide => 4,5-Dihydro-4-hydroxy-5-S-glutathionyl-benzo[a]pyrene. Benzo[a]pyrene-4,5-oxide + Glutathione <=> 4,5-Dihydro-4-hydroxy-5-S-glutathionyl-benzo[a]pyrene (R07083, EC 2.5.1.18). Catalysed by glutathione S-transferase: MGST3, 104630001, 104630174, 104630932, MGST2, 104631155, 104632194, GSTO1, 104640550, 104640866, MGST1; prostaglandin-H2 D-isomerase / glutathione transferase: HPGDS; glutathione S-transferase kappa 1: GSTK1.
2,2-Dichloroacetaldehyde => S-(2,2-Dichloro-1-hydroxy)ethyl glutathione. 2,2-Dichloroacetaldehyde + Glutathione <=> S-(2,2-Dichloro-1-hydroxy)ethyl glutathione (R07091, EC 2.5.1.18). Catalysed by glutathione S-transferase: MGST3, 104630001, 104630174, 104630932, MGST2, 104631155, 104632194, GSTO1, 104640550, 104640866, MGST1; prostaglandin-H2 D-isomerase / glutathione transferase: HPGDS; glutathione S-transferase kappa 1: GSTK1.
1,1-Dichloroethylene epoxide => 2-(S-Glutathionyl)acetyl chloride. 1,1-Dichloroethylene epoxide + Glutathione <=> 2-(S-Glutathionyl)acetyl chloride + Hydrochloric acid (R07092, EC 2.5.1.18). Catalysed by glutathione S-transferase: MGST3, 104630001, 104630174, 104630932, MGST2, 104631155, 104632194, GSTO1, 104640550, 104640866, MGST1; prostaglandin-H2 D-isomerase / glutathione transferase: HPGDS; glutathione S-transferase kappa 1: GSTK1.
2-(S-Glutathionyl)acetyl chloride => 2-(S-Glutathionyl)acetyl glutathione. 2-(S-Glutathionyl)acetyl chloride + Glutathione <=> 2-(S-Glutathionyl)acetyl glutathione + Hydrochloric acid (R07094, EC 2.5.1.18). Catalysed by glutathione S-transferase: MGST3, 104630001, 104630174, 104630932, MGST2, 104631155, 104632194, GSTO1, 104640550, 104640866, MGST1; prostaglandin-H2 D-isomerase / glutathione transferase: HPGDS; glutathione S-transferase kappa 1: GSTK1.
Chloroacetyl chloride => S-(2-Chloroacetyl)glutathione. Chloroacetyl chloride + Glutathione <=> S-(2-Chloroacetyl)glutathione + Hydrochloric acid (R07093, EC 2.5.1.18). Catalysed by glutathione S-transferase: MGST3, 104630001, 104630174, 104630932, MGST2, 104631155, 104632194, GSTO1, 104640550, 104640866, MGST1; prostaglandin-H2 D-isomerase / glutathione transferase: HPGDS; glutathione S-transferase kappa 1: GSTK1.
Chloral hydrate => Trichloroacetate. Chloral hydrate + NAD+ <=> Trichloroacetate + NADH + H+ (R07104, EC 1.2.1.5). Catalysed by aldehyde dehydrogenase (NAD(P)+): 104634770, 104641978.
Chloral hydrate => Trichloroethanol. Chloral hydrate + NADH + H+ <=> Trichloroethanol + NAD+ + H2O (R07105, EC 1.1.1.1). Catalysed by S-(hydroxymethyl)glutathione dehydrogenase / alcohol dehydrogenase: ADH5 (104641459); alcohol dehydrogenase 1/7: 104641281, 104641282.
Trichloroethanol <=> Trichloroethanol glucuronide. Trichloroethanol + UDP-glucuronate <=> Trichloroethanol glucuronide + UDP (R07106, EC 2.4.1.17). Catalysed by glucuronosyltransferase: 104631863, UGT2A2 (104635119), 104637473, 104637474.
Trichloroethene => S-(1,2-Dichlorovinyl)glutathione. Trichloroethene + Glutathione <=> S-(1,2-Dichlorovinyl)glutathione + Hydrochloric acid (R07100, EC 2.5.1.18). Catalysed by glutathione S-transferase: MGST3, 104630001, 104630174, 104630932, MGST2, 104631155, 104632194, GSTO1, 104640550, 104640866, MGST1; prostaglandin-H2 D-isomerase / glutathione transferase: HPGDS; glutathione S-transferase kappa 1: GSTK1.
2-Bromoacetaldehyde => S-(Formylmethyl)glutathione. 2-Bromoacetaldehyde + Glutathione <=> S-(Formylmethyl)glutathione + Hydrobromic acid (R07116, EC 2.5.1.18). Catalysed by glutathione S-transferase: MGST3, 104630001, 104630174, 104630932, MGST2, 104631155, 104632194, GSTO1, 104640550, 104640866, MGST1; prostaglandin-H2 D-isomerase / glutathione transferase: HPGDS; glutathione S-transferase kappa 1: GSTK1.
1,2-Dibromoethane => Glutathione episulfonium ion. 1,2-Dibromoethane + Glutathione + H+ <=> Glutathione episulfonium ion + 2 Hydrobromic acid (R07113, EC 2.5.1.18). Catalysed by glutathione S-transferase: MGST3, 104630001, 104630174, 104630932, MGST2, 104631155, 104632194, GSTO1, 104640550, 104640866, MGST1; prostaglandin-H2 D-isomerase / glutathione transferase: HPGDS; glutathione S-transferase kappa 1: GSTK1.
Aflatoxin B1-exo-8,9-epoxide => Aflatoxin B1exo-8,9-epoxide-GSH. Aflatoxin B1-exo-8,9-epoxide + Glutathione <=> Aflatoxin B1exo-8,9-epoxide-GSH (R09409, EC 2.5.1.18). Catalysed by glutathione S-transferase: MGST3, 104630001, 104630174, 104630932, MGST2, 104631155, 104632194, GSTO1, 104640550, 104640866, MGST1; prostaglandin-H2 D-isomerase / glutathione transferase: HPGDS; glutathione S-transferase kappa 1: GSTK1.
Aflatoxin B1-exo-8,9-epoxide => Aflatoxin B1 diol. Aflatoxin B1-exo-8,9-epoxide + H2O <=> Aflatoxin B1 diol (R09410, EC 3.3.2.9). Catalysed by microsomal epoxide hydrolase: 104637062, EPHX1.
Aflatoxin B1 dialdehyde <=> 1,2,3,4-Tetrahydro-alpha,7-dihydroxy-beta-(hydroxymethyl)-9-methoxy-3,4-dioxocyclopenta[c][1]benzopyran-6-propanal (R09412). Catalysed by aflatoxin B1 aldehyde reductase: AKR7A2 (104641020).
1,2,3,4-Tetrahydro-alpha,7-dihydroxy-beta-(hydroxymethyl)-9-methoxy-3,4-dioxocyclopenta[c][1]benzopyran-6-propanal <=> 6-[2,3-Dihydroxy-1-(hydroxymethyl)propyl]-1,2-dihydro-7-hydroxy-9-methoxy-cyclopenta[c][1]benzopyran-3,4-dione (R09414). Catalysed by aflatoxin B1 aldehyde reductase: AKR7A2.
Aflatoxin B1 dialdehyde <=> alpha-(1,2-Dihydroxyethyl)-1,2,3,4-tetrahydro-7-hydroxy-9-methoxy-3,4-dioxocyclopenta[c][1]benzopyran-6-acetaldehyde (R09413). Catalysed by aflatoxin B1 aldehyde reductase: AKR7A2.
alpha-(1,2-Dihydroxyethyl)-1,2,3,4-tetrahydro-7-hydroxy-9-methoxy-3,4-dioxocyclopenta[c][1]benzopyran-6-acetaldehyde <=> 6-[2,3-Dihydroxy-1-(hydroxymethyl)propyl]-1,2-dihydro-7-hydroxy-9-methoxy-cyclopenta[c][1]benzopyran-3,4-dione (R09415). Catalysed by aflatoxin B1 aldehyde reductase: AKR7A2.
1a,11b-Dihydro-4,9-dimethylbenz[a]anthra[3,4-b]oxirene => trans-3,4-Dihydro-3,4-dihydroxy-7,12-dimethylbenz[a]anthracene. 1a,11b-Dihydro-4,9-dimethylbenz[a]anthra[3,4-b]oxirene + H2O <=> trans-3,4-Dihydro-3,4-dihydroxy-7,12-dimethylbenz[a]anthracene (R09417, EC 3.3.2.9). Catalysed by microsomal epoxide hydrolase: 104637062, EPHX1.
4-(N-Nitrosomethylamino)-1-(3-pyridyl)-1-butanone => 4-(Methylnitrosamino)-1-(3-pyridyl)-1-butanol. 4-(N-Nitrosomethylamino)-1-(3-pyridyl)-1-butanone + NADPH + H+ <=> 4-(Methylnitrosamino)-1-(3-pyridyl)-1-butanol + NADP+ (R09420, EC 1.1.1.146, 1.1.1.184). Catalysed by carbonyl reductase 1: 104633038; corticosteroid 11-beta-dehydrogenase isozyme 1: HSD11B1L (104630619), 104639109, 104643842.
Links 4-(Methylnitrosamino)-1-(3-pyridyl)-1-butanol and 4-(Methylnitrosamino)-1-(3-pyridyl)-1-butanol glucuronide. 4-(Methylnitrosamino)-1-(3-pyridyl)-1-butanol + UDP-glucuronate <=> 4-(Methylnitrosamino)-1-(3-pyridyl)-1-butanol glucuronide + UDP (R09426, EC 2.4.1.17). Catalysed by glucuronosyltransferase: 104631863, UGT2A2, 104637473, 104637474.
Links 4-(Methylnitrosamino)-1-(3-pyridyl)-1-butanol and NNAL-N-glucuronide. 4-(Methylnitrosamino)-1-(3-pyridyl)-1-butanol + UDP-glucuronate <=> NNAL-N-glucuronide + UDP (R09427, EC 2.4.1.17). Catalysed by glucuronosyltransferase: 104631863, UGT2A2, 104637473, 104637474.
7,12-Dimethylbenz[a]anthracene 5,6-oxide => trans-5,6-Dihydro-5,6-dihydroxy-7,12-dimethylbenz[a]anthracene. 7,12-Dimethylbenz[a]anthracene 5,6-oxide + H2O <=> trans-5,6-Dihydro-5,6-dihydroxy-7,12-dimethylbenz[a]anthracene (R09443, EC 3.3.2.9). Catalysed by microsomal epoxide hydrolase: 104637062, EPHX1.

The pathway described above: Metabolism of xenobiotics by cytochrome P450 - Balearica regulorum gibbericeps (East African grey crowned-crane)
KEGG pathway breg00980
Class: Metabolism > Xenobiotics biodegradation and metabolism
